A KEGG organism pathway
Organism: Eggerthella sp. YY7918 (Prokaryotes > Bacteria > Actinomycetota > Eggerthella)
Projected from a reference pathway through KEGG orthologs, so not all of it need apply to this organism.

Genes
Mfd (EGYY_12430): transcription-repair coupling factor [K03723; EC 5.6.2.4]
UvrA (EGYY_16250): excinuclease ATPase subunit [K03701]
UvrA (EGYY_16710): excinuclease ATPase subunit [K03701]
UvrB (EGYY_06000): helicase subunit of the DNA excision repair complex [K03702]
EGYY_12860: hypothetical protein [K03703]
UvrD (EGYY_24620): superfamily I DNA helicase [K03657; EC 5.6.2.4]
UvrD (EGYY_25840): superfamily I DNA helicase [K03657; EC 5.6.2.4]
EGYY_19930: hypothetical protein [K02335; EC 2.7.7.7]
EGYY_21750: hypothetical protein [K01972; EC 6.5.1.2]

This pathway is Nucleotide excision repair - Eggerthella sp. YY7918.
KEGG pathway eyy03420
Class: Genetic Information Processing > Replication and repair

Nucleotide excision repair (NER) is a mechanism to recognize and repair bulky DNA damage caused by compounds, environmental carcinogens, and exposure to UV-light. In humans hereditary defects in the NER pathway are linked to at least three diseases: xeroderma pigmentosum (XP), Cockayne syndrome (CS), and trichothiodystrophy (TTD). The repair of damaged DNA involves at least 30 polypeptides within two different sub-pathways of NER known as transcription-coupled repair (TCR-NER) and global genome repair (GGR-NER). TCR refers to the expedited repair of lesions located in the actively transcribed strand of genes by RNA polymerase II (RNAP II). In GGR-NER the first step of damage recognition involves XPC-hHR23B complex together with XPE complex (in prokaryotes, uvrAB complex). The following steps of GGR-NER and TCR-NER are similar.
